Organism: Rufibacter hautae. Proteins placed by automatic annotation (unreviewed entries).

Sub-pathway: D-fructose 6-phosphate from N-acetylneuraminate
Step 5 of 5: glucosamine-6-phosphate deaminase (EC 3.5.99.6). Genes: nagB (FOA19_18005, A0A5B6TAZ4)
  alpha-D-glucosamine 6-phosphate + H2O = beta-D-fructose 6-phosphate + NH4(+) [RHEA:12172]

Pathway: N-acetylneuraminate degradation (amino-sugar metabolism) in Rufibacter hautae.
